Beta-alanine biosynthesis in Aramus guarauna

Class: Amino-acid biosynthesis. Proteins placed by automatic annotation (unreviewed entries).

Member: dihydropyrimidine dehydrogenase (NADP(+)) (EC 1.3.1.2). Genes: Dpyd (ARAGUA_R11933, A0A7L1SV99)
  5,6-dihydrothymine + NADP(+) = thymine + NADPH + H(+) [RHEA:58284]
  5,6-dihydrouracil + NADP(+) = uracil + NADPH + H(+) [RHEA:18093]
